L-alanine degradation via transaminase pathway in Glossina morsitans morsitans

Class: Amino-acid degradation. Proteins placed by automatic annotation (unreviewed entries).

Sub-pathway: pyruvate from L-alanine
Step 1 of 1: alanine transaminase (EC 2.6.1.2). Genes: D3TLH4, GMOY004367 (A0A1B0FKH6), GMOY005378 (A0A1B0FNB5)
  L-alanine + 2-oxoglutarate = pyruvate + L-glutamate [RHEA:19453]
